Methylglyoxal degradation in Acidithiobacillus ferrooxidans ATCC 23270

Class: Secondary metabolite metabolism. Proteins placed by automatic annotation (unreviewed entries).

Sub-pathway: (R)-lactate from methylglyoxal
Step 1 of 2: lactoylglutathione lyase (EC 4.4.1.5). Genes: gloA (AFE_0402, B7J4E5)
  (R)-S-lactoylglutathione = methylglyoxal + glutathione [RHEA:19069]
Step 2 of 2: hydroxyacylglutathione hydrolase (EC 3.1.2.6). Genes: gloB (AFE_0397, B7J4E0)
  an S-(2-hydroxyacyl)glutathione + H2O = a 2-hydroxy carboxylate + glutathione + H(+) [RHEA:21864]
